Organism: Mus musculus (translated from human by orthology)
Evidence: text mining, prediction, high-throughput screens or automatic expansion of pathway diagrams; not curated as such by hand

Text-mined or predicted regulation:
- Transcription factors without a cited paper, each regulates transcription of [this gene product]: Ahr, Ar, Arnt, Ascl1, Batf, Cebpb, Erg, Foxa2, Foxo1, Foxp1, Gabpa, Gtf2b, Hif1a, Irf4, Junb, Mafb, Mafk, Myod1, Nanog, Nme2, Pax8, Pdx1, Pou2f1, Pou4f2, Pou5f1, Relb, Sox11, Tbx21, Tcf12, Tead4, Twist1 [ReMap, DoRothEA confidence D]; Ctcf, Gata2, Tal1, Tfap2c, Tp53 [PAZAR, DoRothEA confidence D]; Egr1, Esr1, Stat1 [HOCOMOCO, PAZAR, DoRothEA confidence C]; Foxa1, Gata3, Sox2 [PAZAR, ReMap, DoRothEA confidence B]; Onecut1 [JASPAR, ReMap, DoRothEA confidence C]

Target: Cacna2d1
Identifier: O08532
Protein name: Voltage-dependent calcium channel subunit alpha-2/delta-1